Propanoate metabolism - Terribacillus sp. DMT04
KEGG pathway taid00640
Organism: Terribacillus sp. DMT04 (Prokaryotes > Bacteria > Bacilli > Terribacillus)
Derived from the reference map by orthology, which does not show that the pathway is active here.
Class: Metabolism > Carbohydrate metabolism

## Reactions
* Propanoyl-CoA <=> Propionyladenylate. Propionyladenylate + CoA <=> AMP + Propanoyl-CoA (R00926, EC 6.2.1.1). Catalysed by acetyl-CoA synthetase: acsA (KS242_00225), KS242_04490, acsA (KS242_12840).
* Propionyladenylate <=> Propanoate. ATP + Propanoate <=> Diphosphate + Propionyladenylate (R01354, EC 6.2.1.1). Catalysed by acetyl-CoA synthetase: acsA, KS242_04490.
* Propanoyl phosphate <=> Propanoyl-CoA. Propanoyl-CoA + Orthophosphate <=> Propanoyl phosphate + CoA (R00921, EC 2.3.1.8). Catalysed by phosphate acetyltransferase: pta (KS242_14515).
* Thiamin diphosphate + 2-Oxobutanoate => 2-(alpha-Hydroxypropyl)thiamine diphosphate. 2-Oxobutanoate + Thiamin diphosphate <=> 2-(alpha-Hydroxypropyl)thiamine diphosphate + CO2 (R10996, EC 1.2.4.4). Catalysed by 2-oxoisovalerate dehydrogenase E1 component subunit alpha: KS242_09905; 2-oxoisovalerate dehydrogenase E1 component subunit beta: KS242_09900.
* 2-(alpha-Hydroxypropyl)thiamine diphosphate + Enzyme N6-(lipoyl)lysine <=> Enzyme N6-(S-propyldihydrolipoyl)lysine + Thiamin diphosphate (R10997, EC 1.2.4.4). Catalysed by 2-oxoisovalerate dehydrogenase E1 component subunit alpha: KS242_09905; 2-oxoisovalerate dehydrogenase E1 component subunit beta: KS242_09900.
* Enzyme N6-(S-propyldihydrolipoyl)lysine => Enzyme N6-(dihydrolipoyl)lysine + Propanoyl-CoA. Propanoyl-CoA + Enzyme N6-(dihydrolipoyl)lysine <=> CoA + Enzyme N6-(S-propyldihydrolipoyl)lysine (R10998, EC 2.3.1.168). Catalysed by 2-oxoisovalerate dehydrogenase E2 component (dihydrolipoyl transacylase): KS242_09895.
* Enzyme N6-(dihydrolipoyl)lysine => Enzyme N6-(lipoyl)lysine. Enzyme N6-(dihydrolipoyl)lysine + NAD+ <=> Enzyme N6-(lipoyl)lysine + NADH + H+ (R07618, EC 1.8.1.4). Catalysed by dihydrolipoyl dehydrogenase: lpdA (KS242_07280), lpdA (KS242_09910).
* Propanoate <=> Propanoyl phosphate. ATP + Propanoate <=> ADP + Propanoyl phosphate (R01353, EC 2.7.2.1). Catalysed by acetate kinase: KS242_11810.
* Propenoyl-CoA => Propanoyl-CoA. Propanoyl-CoA + NADP+ <=> Propenoyl-CoA + NADPH + H+ (R00919, EC 1.3.1.-). Catalysed by acrylyl-CoA reductase (NADPH): KS242_05230.
* Acetyl-CoA => Malonyl-CoA. ATP + Acetyl-CoA + HCO3- <=> ADP + Orthophosphate + Malonyl-CoA (R00742, EC 6.4.1.2). Catalysed by acetyl-CoA carboxylase, biotin carboxylase subunit: accC (KS242_10090); acetyl-CoA carboxylase carboxyl transferase subunit alpha: accA (KS242_11755); acetyl-CoA carboxylase carboxyl transferase subunit beta: accD (KS242_11760); acetyl-CoA carboxylase biotin carboxyl carrier protein: accB (KS242_10095).
* Succinate <=> Succinyl-CoA. ATP + Succinate + CoA <=> ADP + Orthophosphate + Succinyl-CoA (R00405, EC 6.2.1.5). Catalysed by succinyl-CoA synthetase alpha subunit: sucD (KS242_07930); succinyl-CoA synthetase beta subunit: sucC (KS242_07925).
* 2-Hydroxybutanoic acid <=> 2-Oxobutanoate. 2-Hydroxybutanoic acid + NAD+ <=> 2-Oxobutanoate + NADH + H+ (R01000, EC 1.1.1.27). Catalysed by L-lactate dehydrogenase: KS242_03220.
* Glycerone phosphate => Methylglyoxal. Glycerone phosphate <=> Methylglyoxal + Orthophosphate (R01016, EC 4.2.3.3). Catalysed by methylglyoxal synthase: mgsA (KS242_09410).
* Hydroxyacetone => Propane-1,2-diol. Propane-1,2-diol + NAD+ <=> Hydroxyacetone + NADH + H+ (R10717, EC 1.1.1.6). Catalysed by glycerol dehydrogenase: KS242_02440.
* (S)-Lactaldehyde <=> Methylglyoxal. (S)-Lactaldehyde + NAD+ <=> Methylglyoxal + NADH + H+ (R10715, EC 1.1.1.6). Catalysed by glycerol dehydrogenase: KS242_02440.

## Compounds on the reference map, across all species
Acetyl-CoA; Succinate; Thiamin diphosphate; Malonyl-CoA; Succinyl-CoA; beta-Alanine; Propanoyl-CoA; 2-Oxobutanoate; Glycerone phosphate; Propanoate; (S)-Lactate; 3-Oxopropanoate; (S)-Lactaldehyde; Propanal; Acrylic acid; Methylglyoxal; Propane-1,2-diol; (S)-Methylmalonyl-CoA; Propynoate; Lactoyl-CoA; Propenoyl-CoA; 3-Hydroxypropanoate; (R)-Methylmalonyl-CoA; Methylmalonate; 2-Methylcitrate; beta-Alanyl-CoA; Propanoyl phosphate; (Z)-But-2-ene-1,2,3-tricarboxylate; (2S,3R)-3-Hydroxybutane-1,2,3-tricarboxylate; Hydroxyacetone; 3-Hydroxypropionyl-CoA; Propane-1-ol; Propionyladenylate; 2-Hydroxybutanoic acid; 3-Oxopropionyl-CoA; (S)-Methylmalonate semialdehyde; Enzyme N6-(lipoyl)lysine; Enzyme N6-(dihydrolipoyl)lysine; 2-(alpha-Hydroxypropyl)thiamine diphosphate; Enzyme N6-(S-propyldihydrolipoyl)lysine; 2-Methyl-trans-aconitate

## Related pathways
* Glycolysis / Gluconeogenesis; Citrate cycle (TCA cycle); Glycine, serine and threonine metabolism; Cysteine and methionine metabolism; Valine, leucine and isoleucine degradation; beta-Alanine metabolism; Pyruvate metabolism; C5-Branched dibasic acid metabolism; Pantothenate and CoA biosynthesis
